Organism: Thermanaeromonas toyohensis ToBE, genome GCF_900176005.1 (Clostridia); 8 of 12 orthologous groups of one pathway present.

- ribA, GTP cyclohydrolase II (COG0807; EC 3.5.4.25): B9A14_RS05555 (WP_084664590.1, 403 aa)
- ArfB, 2-amino-5-formylamino-6-ribosylaminopyrimidin-4-one 5'-monophosphate deformylase (COG1402; EC 3.5.1.102): B9A14_RS01545 (WP_084663359.1, 283 aa), B9A14_RS04280 (WP_084664322.1, 373 aa), B9A14_RS04570 (WP_084664398.1, 288 aa)
- RibD1, Diaminohydroxyphosphoribosylaminopyrimidine deaminase (COG0117; EC 3.5.4.26): B9A14_RS05545 (WP_084664586.1, 369 aa)
- RibD2, 5-amino-6-(5-phosphoribosylamino)uracil reductase (COG1985; EC 1.1.1.193): B9A14_RS02955 (WP_084663870.1, 303 aa), B9A14_RS05545 (WP_084664586.1, 369 aa)
- RibB, 3,4-dihydroxy-2-butanone 4-phosphate synthase (COG0108; EC 4.1.99.12): B9A14_RS05555 (WP_084664590.1, 403 aa)
- RibE, 6,7-dimethyl-8-ribityllumazine synthase (COG0054; EC 2.5.1.78): B9A14_RS05565 (WP_084664594.1, 158 aa)
- RibC, Riboflavin synthase (COG0307; EC 2.5.1.9): B9A14_RS05550 (WP_084664588.1, 221 aa)
- RibF1, FAD synthase (COG0196; EC 2.7.7.2): B9A14_RS06470 (WP_231967954.1, 315 aa)
Not found in this genome: gch3 (COG2429), RibCA (COG1731), RifK (COG1339), RibL (COG0615)

Pathway or system: Riboflavin/FAD biosynthesis.
